KDO(2)-lipid A biosynthesis in Umboniibacter marinipuniceus

Class: Glycolipid biosynthesis. Proteins placed by automatic annotation (unreviewed entries).

Other members. Genes: acpP (DFR27_0882, A0A3M0AEA0)
